Organism: Mycolicibacterium alvei. Proteins placed by automatic annotation (unreviewed entries).

Sub-pathway: L-serine from 3-phospho-D-glycerate
Step 1 of 3: phosphoglycerate dehydrogenase (EC 1.1.1.95); 2-oxoglutarate reductase (EC 1.1.1.399). Genes: serA_1 (MALV_15780, A0A6N4URE9)
  (2R)-3-phosphoglycerate + NAD(+) = 3-phosphooxypyruvate + NADH + H(+) [RHEA:12641]
  (R)-2-hydroxyglutarate + NAD(+) = 2-oxoglutarate + NADH + H(+) [RHEA:49612]
Step 2 of 3: phosphoserine transaminase (EC 2.6.1.52). Genes: serC (MALV_44940, A0A6N4UY47)
  O-phospho-L-serine + 2-oxoglutarate = 3-phosphooxypyruvate + L-glutamate [RHEA:14329]
  4-(phosphooxy)-L-threonine + 2-oxoglutarate = (R)-3-hydroxy-2-oxo-4-phosphooxybutanoate + L-glutamate [RHEA:16573]
Step 3 of 3: phosphoserine phosphatase (EC 3.1.3.3). Genes: serB (MALV_16260, A0A6N4USJ5)
  O-phospho-D-serine + H2O = D-serine + phosphate [RHEA:24873]
  O-phospho-L-serine + H2O = L-serine + phosphate [RHEA:21208]

Pathway: L-serine biosynthesis (amino-acid biosynthesis) in Mycolicibacterium alvei.
